Pyrimidine metabolism in Leifsonia xyli 356 LXYL
Subsystem of EMBL GEMs Leifsonia xyli 356 LXYL, a genome-scale metabolic model of Leifsonia xyli 356 LXYL. It holds 5 reactions and 3 genes.
The model file names no subsystems; reactions are grouped by the subsystem or pathway that their identifiers have in BiGG, VMH, KEGG or MetaCyc, so a group may be only a fragment of its pathway.

reaction | equation | compartment | EC | gene rule | PMID
DCMPDA: DCMP deaminase | DCMP + H+ + H2O <=> DUMP + Ammonium | cytosol | 3.5.4.12 | - | -
DCTPD2: DCTP deaminase | CTP + H+ + H2O => Ammonium + UTP | cytosol | 3.5.4.13 | WP_048684094.1 | -
NTP7: Nucleoside-triphosphatase (UTP) | H2O + UTP => H+ + Phosphate + UDP | cytosol | 3.6.1.5 | WP_048679322.1 | -
ITCY: ITP:cytidine 5'-phosphotransferase | Cytidine + ITP => CMP + H+ + IDP | cytosol | 2.7.1.48 | WP_048683711.1 | -
URIK3: Uridine kinase (ITP:Uridine) | ITP + Uridine => H+ + IDP + UMP | cytosol | 2.7.1.48 | WP_048683711.1 | -

Genes: WP_048684094.1, WP_048683711.1, WP_048679322.1